L-leucine biosynthesis in Paraburkholderia xenovorans LB400

Class: Amino-acid biosynthesis. Proteins placed by automatic annotation (unreviewed entries).

Sub-pathway: L-leucine from 3-methyl-2-oxobutanoate
Step 1 of 4: 2-isopropylmalate synthase (EC 2.3.3.13). Genes: leuA (Bxe_A3225, Q142I2)
  3-methyl-2-oxobutanoate + acetyl-CoA + H2O = (2S)-2-isopropylmalate + CoA + H(+) [RHEA:21524]
Step 2 of 4: 3-isopropylmalate dehydratase (EC 4.2.1.33). Genes: Bxe_B0459 (Q13KA1), Bxe_B0460 (Q13KA2), leuD (Bxe_B2521, Q13R19), leuC (Bxe_B2522, Q13R20), leuD (Bxe_B2888, Q13S32), leuC (Bxe_B2889, Q13S33), leuD (Bxe_A2731, Q140K6), leuC (Bxe_A2732, Q140K7)
  (2R,3S)-3-isopropylmalate = (2S)-2-isopropylmalate [RHEA:32287]
Step 3 of 4: 3-isopropylmalate dehydrogenase (EC 1.1.1.85). Genes: leuB (Bxe_B2887, Q13S31)
  (2R,3S)-3-isopropylmalate + NAD(+) = 4-methyl-2-oxopentanoate + CO2 + NADH [RHEA:32271]
Step 4 of 4: branched-chain-amino-acid transaminase (EC 2.6.1.42). Genes: ilvE (Bxe_B0360, Q13K03), ilvE (Bxe_A0686, Q13UJ1)
  L-isoleucine + 2-oxoglutarate = (S)-3-methyl-2-oxopentanoate + L-glutamate [RHEA:24801]
  L-valine + 2-oxoglutarate = 3-methyl-2-oxobutanoate + L-glutamate [RHEA:24813]
  L-leucine + 2-oxoglutarate = 4-methyl-2-oxopentanoate + L-glutamate [RHEA:18321]
